EMBL GEMs Pannonibacter phragmitetus 31801: Tyrosine metabolism
Organism: Pannonibacter phragmitetus 31801
6 reactions and 5 genes.
The model file names no subsystems; reactions are grouped by the subsystem or pathway that their identifiers have in BiGG, VMH, KEGG or MetaCyc, so a group may be only a fragment of its pathway.

reaction | equation | compartment | EC | gene rule | PMID
34HPPOR: 4 Hydroxyphenylpyruvateoxygen oxidoreductase | 3-(4-Hydroxyphenyl)pyruvate + O2 → CO2 + Homogentisate | cytosol | 1.13.11.27 | WP_058898703.1 | -
HGNTOR: Homogentisateoxygen 1 2 oxidoreductase  decyclizing | O2 + Homogentisate → H+ + 4 Maleylacetoacetate | cytosol | 1.13.11.5 | WP_058900465.1 | -
MACACI: Maleylacetoacetate isomerase | 4 Maleylacetoacetate → 4 Fumarylacetoacetate | cytosol | 5.2.1.2 | WP_058898326.1 | -
FUMAC: Fumarylacetoacetase | H2O + 4 Fumarylacetoacetate → Acetoacetate + Fumarate + H+ | cytosol | 3.7.1.2 | - | -
HHDDI: 2-hydroxyhepta-2,4-diene-1,7-dioate isomerase | 2-Hydroxyhepta-2-4-dienedioate ⇌ 2-Oxohept-3-ene-1,7-dioate | cytosol | - | WP_058901014.1 | -
OHEDH: 2-oxo-hept-3-ene-1,7-dioate hydratase | H2O + 2-Oxohept-3-ene-1,7-dioate → 2,4-Dihydroxyhept-2-enedioate | cytosol | 4.2.1.- | WP_058900963.1 | -

Genes: WP_058898703.1, WP_058900465.1, WP_058901014.1, WP_058898326.1, WP_058900963.1